Organism: Platysteira castanea. Proteins placed by automatic annotation (unreviewed entries).

Sub-pathway: succinyl-CoA from propanoyl-CoA
Step 1 of 3: propionyl-CoA carboxylase (EC 6.4.1.3). Genes: Pcca (DYACAS_R12650, A0A7K5VAR6)
  propanoyl-CoA + hydrogencarbonate + ATP = (S)-methylmalonyl-CoA + ADP + phosphate + H(+) [RHEA:23720]
  butanoyl-CoA + hydrogencarbonate + ATP = (2S)-ethylmalonyl-CoA + ADP + phosphate + H(+) [RHEA:59520]

Pathway: propanoyl-CoA degradation (metabolic intermediate metabolism) in Platysteira castanea.
